Caprolactam degradation - Simiduia agarivorans
KEGG pathway saga00930
Organism: Simiduia agarivorans (Prokaryotes > Bacteria > other Gammaproteobacteria > Simiduia)
The steps and any description are KEGG's general ones. This genome's genes are matched to them by orthology.
Class: Metabolism > Xenobiotics biodegradation and metabolism

Reactions
  epsilon-Caprolactone => 6-Hydroxyhexanoic acid. epsilon-Caprolactone + H2O <=> 6-Hydroxyhexanoic acid (R03751, EC 3.1.1.17). Catalysed by gluconolactonase: M5M_17015.
  5-Carboxy-2-pentenoyl-CoA => (3S)-3-Hydroxyadipyl-CoA. 5-Carboxy-2-pentenoyl-CoA + H2O <=> (3S)-3-Hydroxyadipyl-CoA (R06942, EC 4.2.1.17). Catalysed by 3-hydroxyacyl-CoA dehydrogenase / enoyl-CoA hydratase / 3-hydroxybutyryl-CoA epimerase: M5M_08495; 3-hydroxyacyl-CoA dehydrogenase / enoyl-CoA hydratase / 3-hydroxybutyryl-CoA epimerase / enoyl-CoA isomerase: fadB (M5M_01685), fadB (M5M_18535).
  (3S)-3-Hydroxyadipyl-CoA => 3-Oxoadipyl-CoA. (3S)-3-Hydroxyadipyl-CoA + NAD+ <=> 3-Oxoadipyl-CoA + NADH + H+ (R06941, EC 1.1.1.35). Catalysed by 3-hydroxyacyl-CoA dehydrogenase / enoyl-CoA hydratase / 3-hydroxybutyryl-CoA epimerase: M5M_08495; 3-hydroxyacyl-CoA dehydrogenase / enoyl-CoA hydratase / 3-hydroxybutyryl-CoA epimerase / enoyl-CoA isomerase: fadB.
  Cyclohexane => Cyclohexanol. Cyclohexane + Oxygen + NADH + H+ <=> Cyclohexanol + NAD+ + H2O (R06945, EC 1.14.15.3). Catalysed by alkane 1-monooxygenase: M5M_18065.
